Development of root hair

Organism: Solanum tuberosum
Source: Plant Reactome R-STU-9639861; GO: root hair cell development (GO:0080147)

Inferred computationally, by protein orthology, from the curated rice pathway; names of forms and residue numbers follow that pathway's proteins.

Parent pathway: Root structure development

Steps (the source gives no order):

Reaction 1: Expression of XXT1
Outputs: LOC102583005
Compartment: cell wall

Reaction 2: Expression of EXPA17
Outputs: Homologues of EXPA17
Compartment: cell wall
Where:
  Homologues of EXPA17 = any of PGSC0003DMG400012495, LOC102591713

Reaction 3: Expression of FH1
Outputs: Homologues of FH1
Compartment: plasma membrane
Where:
  Homologues of FH1 = any of PGSC0003DMG400021912, LOC102591335, LOC102595554, LOC102600023

Reaction 4: Expression of SNDP1
Outputs: Homologues of SNDP1
Compartment: plasma membrane
Where:
  Homologues of SNDP1 = any of LOC102597834, LOC102593879, LOC102592305

Reaction 5: Expression of NOX3
Outputs: Homologues of NOX3
Compartment: plasma membrane
Where:
  Homologues of NOX3 = any of LOC102592652, LOC102581762

Reaction 6: Expression of ABIL2
Outputs: Homologues of PP2C-like
Compartment: cytosol
Where:
  Homologues of PP2C-like = any of LOC102591856, LOC102579707, LOC102593313

Reaction 7: Expression of SAPK10
Outputs: SnRK2.3
Compartment: cytosol

Participating genes (16): LOC102579707, LOC102581762, LOC102583005, LOC102591335, LOC102591713, LOC102591856, LOC102592305, LOC102592652, LOC102593313, LOC102593879, LOC102595554, LOC102597834, LOC102600023, PGSC0003DMG400012495, PGSC0003DMG400021912, SnRK2.3